Pyridoxine 5'-phosphate biosynthesis in Nakamurella multipartita DSM 44233

Class: Cofactor biosynthesis. Proteins placed by automatic annotation (unreviewed entries).

Sub-pathway: pyridoxine 5'-phosphate from D-erythrose 4-phosphate
Step 3 of 5: phosphoserine transaminase (EC 2.6.1.52). Genes: serC (Namu_4709, C8X7Y2)
  4-(phosphooxy)-L-threonine + 2-oxoglutarate = (R)-3-hydroxy-2-oxo-4-phosphooxybutanoate + L-glutamate [RHEA:16573]
  O-phospho-L-serine + 2-oxoglutarate = 3-phosphooxypyruvate + L-glutamate [RHEA:14329]
